Biofilm formation - Pseudomonas aeruginosa - Pseudomonas tolaasii
KEGG pathway ptol02025
Organism: Pseudomonas tolaasii (Prokaryotes > Bacteria > other Gammaproteobacteria > Pseudomonas)
Derived from the reference map by orthology, which does not show that the pathway is active here.
Only part of this genome's gene assignments is listed here.
Class: Cellular Processes > Cellular community - prokaryotes

Surface colonization and subsequent biofilm formation and development provide numerous advantages to microorganisms. The main key actors relevant in the regulation of biofilm formation by Pseudomonas aeruginosa include cAMP/Vfr signaling, quorum sensing (QS) systems, Gac/Rsm pathway, and c-di-GMP signaling. cAMP/Vfr signaling regulates the transcription of hundreds of genes encoding diverse virulence factors, including the type 2 secretion system and type 3 secretion system and their associated toxins, type IV pili, and flagella. It is demonstrated that the accumulation of cAMP inhibits the attachment phase of biofilm formation. The QS systems are arranged hierarchically with the las system positively regulating both the rhl and PQS systems. These three QS systems are involved in the regulation of virulence factor production, biofilm maturation, and motility phenotypes. GacS/GacA two-component system is promoting the expression of two small regulatory RNAs, RsmY and RsmZ, which sequester the translational repressor RsmA. Titration of RsmA induces the production of sessile and biofilm determinants, whereas free RsmA leads to a planktonic and more virulent lifestyle. c-di-GMP is a ubiquitous bacterial second messenger. Synthesis and degradation of c-di-GMP is facilitated by diguanylate cyclases (DGC) and phosphodiesterases (PDE). High intracellular levels of c-di-GMP evoke the processes leading to the production of biofilm matrix, while a decrease in its level causes an increase in cell motility and transition into the planktonic forms of growth.

[Interactions and regulation (reference wiring, genes placed by orthology)]
crp/I7845_01000 [crp]/I7845_07545 [crp] represses expression of I7845_20555 [flrA].
flgM inhibits I7845_20430 [fliA].
csrA represses expression of tagF group (tagF, tssM, tssK, tagH, tssA, tssB, tssC, tssG, tssH) and I7845_04990 [algA]/I7845_09615 [algA].
3',5'-Cyclic diGMP inhibits I7845_20555 [flrA].
I7845_20555 [flrA] represses expression of I7845_04990 [algA]/I7845_09615 [algA].

[Genes]
flgM (I7845_22095): negative regulator of flagellin synthesis FlgM [K02398]
I7845_20430: RNA polymerase sigma factor FliA [K02405]
pilG (I7845_27065): twitching motility two-component system response regulator PilG [K02657]
pilH (I7845_27060): twitching motility two-component system response regulator PilH [K02658]
csrA (I7845_19025): carbon storage regulator [K03563]
csrA (I7845_19990): carbon storage regulator [K03563]
csrA (I7845_22155): carbon storage regulator [K03563]
cpdA (I7845_02575): 3',5'-cyclic-AMP phosphodiesterase [K03651; EC 3.1.4.53]
I7845_16240: phosphodiesterase [K03651; EC 3.1.4.53]
uvrY (I7845_10705): two-component system, NarL family, invasion response regulator UvrY [K07689]
I7845_01000: Crp/Fnr family transcriptional regulator [K10914]
I7845_07545: cyclic nucleotide-binding domain-containing protein [K10914]
crp (I7845_26135): cAMP-activated global transcriptional regulator CRP [K10914]
I7845_20555: sigma-54-dependent Fis family transcriptional regulator [K10941]
tagF (I7845_17765): type VI secretion system protein ImpM [K11890]
tagF (I7845_28350): type VI secretion system protein ImpM [K11890]
tssM (I7845_12625): type VI secretion system protein ImpL [K11891]
tssM (I7845_17770): type VI secretion system protein ImpL [K11891]
tssM (I7845_28355): type VI secretion system protein ImpL [K11891]
tssK (I7845_17780): type VI secretion system protein ImpJ [K11893]
tssK (I7845_28365): type VI secretion system protein ImpJ [K11893]
tssG (I7845_17800): type VI secretion system protein ImpH [K11895]
tssG (I7845_28410): type VI secretion system protein ImpH [K11895]
tssC (I7845_10745): type VI secretion system protein ImpC [K11900]
tssC (I7845_17820): type VI secretion system protein ImpC [K11900]
tssC (I7845_28390): type VI secretion system protein ImpC [K11900]
tssB (I7845_10740): type VI secretion system protein ImpB [K11901]
tssB (I7845_17825): type VI secretion system protein ImpB [K11901]
tssB (I7845_28385): type VI secretion system protein ImpB [K11901]
tssA (I7845_17830): type VI secretion system protein ImpA [K11902]
tssA (I7845_28380): type VI secretion system protein ImpA [K11902]
tssH (I7845_17795): type VI secretion system protein VasG [K11907]
tssH (I7845_28415): type VI secretion system protein VasG [K11907]
tagH (I7845_28375): type VI secretion system protein [K11913]
I7845_04990: mannose-1-phosphate guanylyltransferase/mannose-6-phosphate isomerase [K16011; EC 2.7.7.13, 5.3.1.8]
I7845_09615: mannose-1-phosphate guanylyltransferase/mannose-6-phosphate isomerase [K16011; EC 2.7.7.13, 5.3.1.8]
I7845_03125: response regulator [K20972]
I7845_08485: response regulator [K20973; EC 2.7.13.3]
